UMP biosynthesis via de novo pathway in Calonectris borealis

Class: Pyrimidine metabolism. Proteins placed by automatic annotation (unreviewed entries).

Sub-pathway: orotate from (S)-dihydroorotate (quinone route)
Step 1 of 1: dihydroorotate dehydrogenase (quinone) (EC 1.3.5.2). Genes: Dhodh (CALBOR_R06581, A0A7L3Y061)
  (S)-dihydroorotate + a quinone = orotate + a quinol [RHEA:30187]

Sub-pathway: UMP from orotate
Step 2 of 2: orotidine-5'-phosphate decarboxylase (EC 4.1.1.23); orotate phosphoribosyltransferase (EC 2.4.2.10). Genes: Umps (CALBOR_R08534, A0A7L3Y0S4)
  orotidine 5'-phosphate + H(+) = UMP + CO2 [RHEA:11596]
  orotidine 5'-phosphate + diphosphate = orotate + 5-phospho-alpha-D-ribose 1-diphosphate [RHEA:10380]
